Tricarboxylic acid cycle in Microbotryum lychnidis-dioicae p1A1 Lamole

Class: Carbohydrate metabolism. Proteins placed by automatic annotation (unreviewed entries).

Sub-pathway: succinate from succinyl-CoA (ligase route)
Step 1 of 1: succinate--CoA ligase (ADP-forming) (EC 6.2.1.5). Genes: MVLG_01221 (U5H1G5), MVLG_06046 (U5HG25)
  succinate + ATP + CoA = succinyl-CoA + ADP + phosphate [RHEA:17661]

Sub-pathway: fumarate from succinate (eukaryal route)
Step 1 of 1: succinate dehydrogenase (EC 1.3.5.1). Genes: MVLG_03520 (U5H8F9), MVLG_05058 (U5HD41)
  a quinone + succinate = fumarate + a quinol [RHEA:40523]
